Lipoprotein biosynthesis (N-acyl transfer) in Saccharopolyspora hordei

Class: Protein modification. Proteins placed by automatic annotation (unreviewed entries).

Member: apolipoprotein N-acyltransferase (EC 2.3.1.269). Genes: lnt (HNR68_002732, A0A853AHL7)
  N-terminal S-1,2-diacyl-sn-glyceryl-L-cysteinyl-[lipoprotein] + a glycerophospholipid = N-acyl-S-1,2-diacyl-sn-glyceryl-L-cysteinyl-[lipoprotein] + a 2-acyl-sn-glycero-3-phospholipid + H(+) [RHEA:48228]
